A KEGG organism pathway
Organism: Aquella oligotrophica (Prokaryotes > Bacteria > Betaproteobacteria > Aquella)
Genes are placed on KEGG's reference pathway by orthology. The organism may not use every step.

## Reaction sequence 1 (genes listed for only part of it)
1. Tetrahydrofolate <=> 5,10-Methylenetetrahydrofolate. 5,10-Methylenetetrahydrofolate + Glycine + H2O <=> Tetrahydrofolate + L-Serine (R00945, EC 2.1.2.1). Catalysed by glycine hydroxymethyltransferase: glyA (CUN60_11490).
2. 5,10-Methylenetetrahydrofolate <=> 5,10-Methenyltetrahydrofolate. 5,10-Methylenetetrahydrofolate + NADP+ <=> 5,10-Methenyltetrahydrofolate + NADPH (R01220, EC 1.5.1.5). Catalysed by methylenetetrahydrofolate dehydrogenase (NADP+) / methenyltetrahydrofolate cyclohydrolase: CUN60_08580.
3. 5,10-Methenyltetrahydrofolate <=> 10-Formyltetrahydrofolate. 5,10-Methenyltetrahydrofolate + H2O <=> 10-Formyltetrahydrofolate + H+ (R01655, EC 3.5.4.9). Catalysed by methylenetetrahydrofolate dehydrogenase (NADP+) / methenyltetrahydrofolate cyclohydrolase: CUN60_08580.
4. 10-Formyltetrahydrofolate <=> Tetrahydrofolate. Reaction R00943. No gene is listed for this step.

## Further reactions
* 5-Methyltetrahydrofolate <=> Tetrahydrofolate. 5-Methyltetrahydrofolate + L-Homocysteine <=> Tetrahydrofolate + L-Methionine (R00946, EC 2.1.1.13). Catalysed by 5-methyltetrahydrofolate--homocysteine methyltransferase: CUN60_01485.
* Tetrahydrofolate <=> 5,10-Methylenetetrahydrofolate. [Protein]-S8-aminomethyldihydrolipoyllysine + Tetrahydrofolate <=> Dihydrolipoylprotein + 5,10-Methylenetetrahydrofolate + Ammonia (R04125, EC 2.1.2.10). Catalysed by glycine cleavage system T protein (aminomethyltransferase): gcvT (CUN60_00115).
* 5,10-Methylenetetrahydrofolate <=> Dihydrofolate. dUMP + 5,10-Methylenetetrahydrofolate <=> Dihydrofolate + dTMP (R02101, EC 2.1.1.45). Catalysed by thymidylate synthase: CUN60_07860.
* Dihydrofolate <=> Tetrahydrofolate. Tetrahydrofolate + NAD+ <=> Dihydrofolate + NADH + H+ (R00936, EC 1.5.1.3). Catalysed by dihydrofolate reductase: CUN60_07855.
* Dihydrofolate <=> Tetrahydrofolate. Tetrahydrofolate + NADP+ <=> Dihydrofolate + NADPH + H+ (R00939, EC 1.5.1.3). Catalysed by dihydrofolate reductase: CUN60_07855.
* 5,10-Methylenetetrahydrofolate => 5-Methyltetrahydrofolate. 5-Methyltetrahydrofolate + NAD+ <=> 5,10-Methylenetetrahydrofolate + NADH + H+ (R07168, EC 1.5.1.54). Catalysed by methylenetetrahydrofolate reductase (NADH): CUN60_12685.
* 5,10-Methenyltetrahydrofolate => Folinic acid. Folinic acid <=> 5,10-Methenyltetrahydrofolate + H2O (R02300, EC 2.1.2.10). Catalysed by glycine cleavage system T protein (aminomethyltransferase): gcvT.
* Folinic acid => 5,10-Methenyltetrahydrofolate. ATP + Folinic acid + H+ <=> ADP + Orthophosphate + 5,10-Methenyltetrahydrofolate (R02301, EC 6.3.3.2). Catalysed by 5-formyltetrahydrofolate cyclo-ligase: CUN60_01900.
* 5,10-Methenyltetrahydrofolate => Tetrahydrofolate. 5'-Phosphoribosylglycinamide + 5,10-Methenyltetrahydrofolate + H2O <=> 5'-Phosphoribosyl-N-formylglycinamide + Tetrahydrofolate (R04326, EC 2.1.2.2). Catalysed by phosphoribosylglycinamide formyltransferase 1: CUN60_09360.
* 10-Formyltetrahydrofolate => Tetrahydrofolate. 10-Formyltetrahydrofolate + H2O <=> Formate + Tetrahydrofolate (R00944, EC 3.5.1.10). Catalysed by formyltetrahydrofolate deformylase: purU (CUN60_06235).
* 10-Formyltetrahydrofolate => Tetrahydrofolate. L-Methionyl-tRNA + 10-Formyltetrahydrofolate <=> Tetrahydrofolate + N-Formylmethionyl-tRNA (R03940, EC 2.1.2.9). Catalysed by methionyl-tRNA formyltransferase: CUN60_09280.
* 10-Formyltetrahydrofolate <=> Tetrahydrofolate. 10-Formyltetrahydrofolate + 5'-Phosphoribosylglycinamide <=> Tetrahydrofolate + 5'-Phosphoribosyl-N-formylglycinamide (R04325, EC 2.1.2.2). Catalysed by phosphoribosylglycinamide formyltransferase 1: CUN60_09360.
* 10-Formyltetrahydrofolate <=> Tetrahydrofolate. 10-Formyltetrahydrofolate + 1-(5'-Phosphoribosyl)-5-amino-4-imidazolecarboxamide <=> Tetrahydrofolate + 1-(5'-Phosphoribosyl)-5-formamido-4-imidazolecarboxamide (R04560, EC 2.1.2.3). Catalysed by phosphoribosylaminoimidazolecarboxamide formyltransferase / IMP cyclohydrolase: CUN60_09345.
* Folate => Tetrahydrofolate. Tetrahydrofolate + 2 NAD+ <=> Folate + 2 NADH + 2 H+ (R00937, EC 1.5.1.3). Catalysed by dihydrofolate reductase: CUN60_07855.
* Folate => Tetrahydrofolate. Tetrahydrofolate + 2 NADP+ <=> Folate + 2 NADPH + 2 H+ (R00940, EC 1.5.1.3). Catalysed by dihydrofolate reductase: CUN60_07855.
* Folate <=> Dihydrofolate. Dihydrofolate + NAD+ <=> Folate + NADH + H+ (R02235, EC 1.5.1.3). Catalysed by dihydrofolate reductase: CUN60_07855.
* Folate <=> Dihydrofolate. Dihydrofolate + NADP+ <=> Folate + NADPH + H+ (R02236, EC 1.5.1.3). Catalysed by dihydrofolate reductase: CUN60_07855.

Name of this pathway: One carbon pool by folate - Aquella oligotrophica
KEGG pathway nba00670
Class: Metabolism > Metabolism of cofactors and vitamins

## Modules complete in this genome
* Glycine cleavage system (M00621)
